Biotin biosynthesis in Dolosigranulum pigrum KPL3911

Genome GCF_017655965.1 (Bacilli); 3 of 8 orthologous groups present.

- UbiE, Ubiquinone/menaquinone biosynthesis C-methylase UbiE/MenG (COG2226): FE337_RS06165 (WP_244325233.1, 247 aa)
- BioF, 7-keto-8-aminopelargonate synthetase (COG0156; EC 2.3.1.47): FE337_RS07255 (WP_111973624.1, 397 aa)
  6-carboxyhexanoyl-[ACP] + L-alanine + H(+) = (8S)-8-amino-7-oxononanoate + holo-[ACP] + CO2
- BirA2, Biotin-protein ligase (COG0340; EC 6.3.4.15): FE337_RS03670 (WP_142970423.1, 327 aa)
  biotin + L-lysyl-[protein] + ATP = N(6)-biotinyl-L-lysyl-[protein] + AMP + diphosphate + H(+)
Not found in this genome: CypX (COG2124), BioW (COG1424), BioA (COG0161), BioD (COG0132), BioB (COG0502)
